Murein Recycling in Clostridium oryzae DSM 28571
Subsystem of EMBL GEMs Clostridium oryzae DSM 28571, a genome-scale metabolic model of Clostridium oryzae DSM 28571. It holds 12 reactions and 5 genes.
The model file names no subsystems; reactions are grouped by the subsystem or pathway that their identifiers have in BiGG, VMH, KEGG or MetaCyc, so a group may be only a fragment of its pathway.

1. D-alanine-D-alanine dipeptidase, EC 3.4.13.22
   D-Alanyl-D-alanine + H2O -> 2 D-Alanine  (cytosol)
   Genes: WP_079427298.1

2. Murein lytic transglycosylase (murein4p4p) (periplasm)
   Two linked disacharide tetrapeptide murein units (uncrosslinked, middle of chain) -> 2 N-Acetyl-D-glucosamine(anhydrous)N-Acetylmuramyl-tetrapeptide  (periplasm)
   Genes: WP_079422357.1

3. N-Acetyl-D-glucosamine(anhydrous)N-Acetylmuramyl-tetrapeptide amidase (periplasm)
   N-Acetyl-D-glucosamine(anhydrous)N-Acetylmuramyl-tetrapeptide + H2O -> L-alanine-D-glutamate-meso-2,6-diaminoheptanedioate-D-alanine + N-Acetyl-D-glucosamine(anhydrous)N-Acetylmuramic acid  (periplasm)
   Genes: WP_079423124.1

4. GlcNAc-anhMurNAc tetrapeptide transport in via proton symport (periplasm)
   N-Acetyl-D-glucosamine(anhydrous)N-Acetylmuramyl-tetrapeptide [periplasm] + H+ [periplasm] -> N-Acetyl-D-glucosamine(anhydrous)N-Acetylmuramyl-tetrapeptide [cytosol] + H+ [cytosol]

5. N-Acetyl-D-glucosamine(anhydrous)N-Acetylmuramyl-tetrapeptide amidase
   N-Acetyl-D-glucosamine(anhydrous)N-Acetylmuramyl-tetrapeptide + H2O -> L-alanine-D-glutamate-meso-2,6-diaminoheptanedioate-D-alanine + N-Acetyl-D-glucosamine(anhydrous)N-Acetylmuramic acid  (cytosol)
   Genes: WP_079423124.1

6. Tetrapeptide L,D-carboxypeptidase
   L-alanine-D-glutamate-meso-2,6-diaminoheptanedioate-D-alanine + H2O -> L-alanine-D-glutamate-meso-2,6-diaminoheptanedioate + D-Alanine  (cytosol)

7. L-alanyl-gamma-D-glutamyl-meso-diaminopimelate hydrolase
   L-alanine-D-glutamate-meso-2,6-diaminoheptanedioate + H2O -> Meso-2,6-Diaminoheptanedioate + L-alanine-D-glutamate  (cytosol)

8. L-alanyl-gamma-glutamate epimerase, EC 5.1.1.20
   L-alanine-D-glutamate <-> L-alanine-L-glutamate  (cytosol)

9. L-alanyl-gamma-L-glutamate peptidase, EC 3.4.13.18
   L-alanine-L-glutamate + H2O -> L-Alanine + L-Glutamate  (cytosol)
   Genes: WP_079424665.1

10. N-Acetyl-D-glucosamine(anhydrous)N-Acetylmuramyl beta -1,4-N-acetylglucosaminidase
   N-Acetyl-D-glucosamine(anhydrous)N-Acetylmuramic acid + H2O -> N-Acetyl-D-glucosamine + 1,6-anhydrous-N-Acetylmuramate  (cytosol)
   Genes: WP_079422959.1

11. N-acetylglucosamine kinase, EC 2.7.1.59
   N-Acetyl-D-glucosamine + ATP -> N-Acetyl-D-glucosamine 6-phosphate + ADP + H+  (cytosol)

12. 1,6-anhydrous-N-Acetylmuramate kinase
   1,6-anhydrous-N-Acetylmuramate + ATP + H2O -> N-acetylmuramate 6-phosphate + ADP + H+  (cytosol)

Genes: WP_079423124.1, WP_079422959.1, WP_079427298.1, WP_079424665.1, WP_079422357.1